Threonine Biosynthesis (PW409200)

Organism: Prevotella bivia DSM 20514
Category: Metabolic
Propagated by homology from PW000817

Description
The biosynthesis of threonine starts with oxalacetic acid interacting with an L-glutamic acid through an aspartate aminotransferase resulting in a oxoglutaric acid and an L-aspartic acid. The latter compound is then phosphorylated by an ATP driven Aspartate kinase resulting in an a release of an ADP and an L-aspartyl-4-phosphate. L-aspartyl-4-phosphate then interacts with a hydrogen ion through an NADPH driven aspartate semialdehyde dehydrogenase resulting in the release of a phosphate, an NADP and a L-aspartate-semialdehyde. The latter compound interacts with a hydrogen ion through a NADPH driven aspartate kinase / homoserine dehydrogenase resulting in the release of an NADP and a L-homoserine. L-homoserine is phosphorylated through an ATP driven homoserine kinase resulting in the release of an ADP, a hydrogen ion and a O-phosphohomoserine. O-phosphohomoserine then interacts with a water molecule and threonine synthase resulting in the release of a phosphate and an L-threonine.

Proteins
2-amino-3-ketobutyrate coenzyme A ligase; Transporter; Aspartokinase; Aspartate-semialdehyde dehydrogenase; 4-diphosphocytidyl-2-C-methyl-D-erythritol kinase; Uncharacterized protein; Kinase

Genes in the diagram
kbl, PrebiDRAFT_0753, PrebiDRAFT_1732, PrebiDRAFT_1818, asd, PrebiDRAFT_1949, ispE, PrebiDRAFT_1484, PrebiDRAFT_0619, PrebiDRAFT_1516

Compounds and other labels in the diagram
a [protein]-(L-serine/L-threonine) ; a [protein]-(L-serine/L-threonine) phosphate; Acetyl-CoA; Adenosine diphosphate; Adenosine triphosphate; Aminomalonic acid; Calcium; Cobalamin; Coenzyme A; Glycine; Hydrogen Ion; L-2-Amino-3-oxobutanoic acid; L-Aspartate-semialdehyde; L-Aspartic acid; L-Aspartyl-4-phosphate; L-Glutamic acid; L-Homoserine; L-Threonine; NAD; NADH; NAD  H+; NADP; NADPH; O-Phosphohomoserine; Oxalacetic acid; Oxoglutaric acid; Phosphate; Protein; Pyridoxal 5'-phosphate; Water; Zinc (II) ion

Reactions among these elements
1. L-Aspartate-semialdehyde + Phosphate + NADP <= L-Aspartyl-4-phosphate + NADPH + Hydrogen Ion; enzyme: Aspartate-semialdehyde dehydrogenase
2. L-Aspartic acid + Adenosine triphosphate => Adenosine diphosphate + L-Aspartyl-4-phosphate; enzyme: Aspartate kinase